Disease: neonatal abstinence syndrome
Species: Mus musculus
Database: Rat Genome Database disease ontology annotations
Description: A withdrawal disorder that is characterized by a group of problems that occur in a newborn who was exposed to addictive illegal or prescription drugs while in the mother's womb or postnatally following the discontinuance of drug treatment.
Identifier: DOID:9828
Synonyms: drug withdrawal syndrome in newborn; Neonatal Abstinence Syndromes; Neonatal Passive Addiction; Neonatal Passive Addictions; Neonatal Substance Withdrawal; Neonatal Substance Withdrawals
Parent terms: is a withdrawal disorder; is a syndrome; is a substance-related disorder; is a Infant, Newborn, Diseases
Evidence codes: ISO sequence orthology

Genes annotated directly (6):
- Comt (catechol-O-methyltransferase): ameliorates, ISO PMID:26233486 | treatment, ISO PMID:23632726; ISO PMID:27983768
- Cyp2b10 (cytochrome P450, family 2, subfamily b, polypeptide 10): treatment, ISO PMID:28320034
- Grin2a (glutamate receptor, ionotropic, NMDA2A (epsilon 1)): ISO PMID:34352367
- Oprk1 (opioid receptor, kappa 1): severity, ISO PMID:26233486
- Oprm1 (opioid receptor, mu 1): ameliorates, ISO PMID:26233486 | treatment, ISO PMID:23632726
- Pnoc (prepronociceptin): severity, ISO PMID:26233486
